XMP biosynthesis via de novo pathway in Glycine max

Class: Purine metabolism. Proteins placed by automatic annotation (unreviewed entries).

Sub-pathway: XMP from IMP
Step 1 of 1: IMP dehydrogenase (EC 1.1.1.205). Genes: IMPDH1 (I1MJD7)
  IMP + NAD(+) + H2O = XMP + NADH + H(+) [RHEA:11708]
